Pathway: Valine, leucine and isoleucine biosynthesis - Gordonia abscondita MP11Mi
KEGG pathway gabs00290
Organism: Gordonia abscondita MP11Mi
Derived from the reference map by orthology, which does not show that the pathway is active here.
Only part of this genome's gene assignments is listed here.
Class: Metabolism > Amino acid metabolism

Reactions
- Pyruvate => (S)-2-Acetolactate. (S)-2-Acetolactate + CO2 <=> 2 Pyruvate (R00226, EC 2.2.1.6). Catalysed by acetolactate synthase I/III small subunit: ilvH (MP11Mi_25910).
- 2-Oxobutanoate => (S)-2-Aceto-2-hydroxybutanoate. Pyruvate + 2-Oxobutanoate <=> (S)-2-Aceto-2-hydroxybutanoate + CO2 (R08648, EC 2.2.1.6). Catalysed by acetolactate synthase I/III small subunit: ilvH.
- L-Threonine => 2-Oxobutanoate. L-Threonine <=> 2-Oxobutanoate + Ammonia (R00996, EC 4.3.1.19). Catalysed by threonine dehydratase: ilvA (MP11Mi_28760).
- 3-Methyl-2-oxobutanoic acid + Acetyl-CoA => alpha-Isopropylmalate. alpha-Isopropylmalate + CoA <=> Acetyl-CoA + 3-Methyl-2-oxobutanoic acid + H2O (R01213, EC 2.3.3.13). Catalysed by 2-isopropylmalate synthase: leuA_1 (MP11Mi_16450).

Modules complete in this genome
- Isoleucine biosynthesis, threonine => 2-oxobutanoate => isoleucine (M00570)
